# Cell wall organisation > cell wall proteins > hydroxyproline-rich glycoprotein activities > extensin activities

Organism: Lonicera japonica
Source: MapMan bin assignment (PLAZA 5.0)

Cell wall organisation > cell wall proteins > hydroxyproline-rich glycoprotein activities > extensin activities > LRR-domain extensin (6):
Lj1P713T35, Lj6P610T26, Lj7P711T18, Lj4P775T23, Lj7P646T19, Lj9P364T38

Cell wall organisation > cell wall proteins > hydroxyproline-rich glycoprotein activities > extensin activities > extensin glycosylation (4):
- Lj4A783T82
- Lj8C8T8
- Lj9A366G76
- Lju41A46T85

Identifier: 21.4.1.3
Parent bin: Cell wall organisation > cell wall proteins > hydroxyproline-rich glycoprotein activities
Child terms with annotated genes: Cell wall organisation > cell wall proteins > hydroxyproline-rich glycoprotein activities > extensin activities > LRR-domain extensin (6); Cell wall organisation > cell wall proteins > hydroxyproline-rich glycoprotein activities > extensin activities > extensin glycosylation (4)
